Cell cycle organisation > cell cycle control > cyclin-dependent regulation > cyclin activities > cyclin (CYCT)
Acer truncatum, MapMan bin assignment (PLAZA 5.0)

Identifier: 13.1.1.1.9
Parent bin: Cell cycle organisation > cell cycle control > cyclin-dependent regulation > cyclin activities

Genes assigned to this bin (4):
Atru.chr10.624, Atru.chr4.2507, Atru.chr1.193, Atru.chr13.417
